MapMan bin: RNA processing > organelle machinery > RNA modification > C-to-U RNA editing > PPR-type RNA editing factor activities > RNA editing factor (ELI1)
Species: Setaria italica
Database: MapMan bin assignment (PLAZA 5.0)
Identifier: 16.11.3.3.4.47
Parent bin: RNA processing > organelle machinery > RNA modification > C-to-U RNA editing > PPR-type RNA editing factor activities

Genes assigned to this bin (1):
- Seita.2G001800
